pseudouridine degradation

Organism: Brassica oleracea var. oleracea
Source: Boleracea_oleraceaCyc enzyme list, placed on PMN pathways by enzyme name (computationally predicted pathway/genome database)

Identifier: PWY-6019
Pathway class: Purine Nucleotide Degradation
Evidence in the reference record: computational

Summary (from the reference record of this pathway):
A bewildering number of post-transcriptional modifications are introduced into cellular RNAs by different enzymes [PMID 12581659]. The most abundant post-transcriptional nucleobase modification in cellular RNAs is the isomerization of uridine to pseudouridine, which is carried out by the enzyme pseudouridine synthase in a reaction that does not require any cofactors. In pseudouridine uracil is bound to the to ribose through C5 rather than through N1 as is the case for uridine. The synthase severs the normal glycosidic C-N bond of uridine, flips the uracil moiety along its N3-C6 axis, and forms a glycosidic C-C bond with C5. Pseudouridine is one of few molecules that have a glycosidic C-C bond.

Pseudouridine synthases belong to four different families, which are represented in Escherichia coli by the truA, truB, rluA and rsuA. The only sequence element that is absolutely conserved among the four families of enzymes is a catalytic aspartic acid [PMID 9425056, 11720289, 10428788].

Pseudouridylation is found in organisms from all kingdoms. Mammalian rRNA contains about 100 pseudouridines per ribosome, and tRNAs contain an average of 3 - 4 pseudouridines. While many eukaryotes possess the ability to degrade pseudouridine, mammals appear to have lost this ability, and pseudouridine is excreted in their urine.

Pseudouridine has been shown to serve as a source of uracil for a strain of Escherichia coli that is deficient in pyrimidine synthesis [PMID 4882030]. It was shown that pseudouridine was first phosphorylated by a kinase to pseudouridine 5'-phosphate [PMID 4334133], followed by hydrolysis to D-ribose 5-phosphate and uracil [PMID 4912525]. The genes encoding these two enzymes have been discovered in Escherichia coli UTI89, a uropathogenic strain [PMID 18591240]. The genes were cloned, and the enzymes were purified and characterized, conforming the proposed function.

Similar genes were found in the genomes of many bacteria and almost all eukaryotes [PMID 18591240].

Reactions in order:
1. pseudouridine + ATP => H+ + pseudouridine 5'-phosphate + ADP (EC 2.7.1.83; PSEUDOURIDINE-KINASE-RXN)
   enzyme: pseudouridine kinase, encoded by Bo00904s010, Bo5g075200
2. H2O + pseudouridine 5'-phosphate => D-ribofuranose 5-phosphate + uracil (EC 4.2.1.70; RXN0-5398)
   enzyme: pseudouridine-5'-phosphate glycosidase, encoded by Bo5g079960, Bo6g022290

Genes (4): Bo00904s010, Bo5g075200, Bo5g079960, Bo6g022290
